UMP biosynthesis via de novo pathway in Listeria monocytogenes 10403S

Class: Pyrimidine metabolism. Proteins placed by automatic annotation (unreviewed entries).

Sub-pathway: (S)-dihydroorotate from bicarbonate
Step 1 of 3: carbamoyl-phosphate synthase (glutamine-hydrolyzing) (EC 6.3.5.5); glutaminase (EC 3.5.1.2). Genes: carA (LMRG_00983, A0A0H3GI80)
  hydrogencarbonate + L-glutamine + 2 ATP + H2O = carbamoyl phosphate + L-glutamate + 2 ADP + phosphate + 2 H(+) [RHEA:18633]
  L-glutamine + H2O = L-glutamate + NH4(+) [RHEA:15889]
Step 1 of 3: carbamoyl-phosphate synthase (glutamine-hydrolyzing) (EC 6.3.5.5); carbamoyl-phosphate synthase (ammonia) (EC 6.3.4.16). Genes: carB (LMRG_00982, A0A0H3GHB0)
  hydrogencarbonate + L-glutamine + 2 ATP + H2O = carbamoyl phosphate + L-glutamate + 2 ADP + phosphate + 2 H(+) [RHEA:18633]
  hydrogencarbonate + NH4(+) + 2 ATP = carbamoyl phosphate + 2 ADP + phosphate + 2 H(+) [RHEA:18029]
Step 2 of 3: aspartate carbamoyltransferase (EC 2.1.3.2). Genes: pyrB (LMRG_00985, A0A0H3GLA3)
  carbamoyl phosphate + L-aspartate = N-carbamoyl-L-aspartate + phosphate + H(+) [RHEA:20013]
Step 3 of 3: dihydroorotase (EC 3.5.2.3). Genes: pyrC (LMRG_00984, A0A0H3GDS0)
  (S)-dihydroorotate + H2O = N-carbamoyl-L-aspartate + H(+) [RHEA:24296]

Sub-pathway: orotate from (S)-dihydroorotate (NAD(+) route)
Step 1 of 1: dihydroorotate dehydrogenase (NAD(+)) (EC 1.3.1.14). Genes: pyrD (LMRG_00980, A0A0H3GL99)
  (S)-dihydroorotate + NAD(+) = orotate + NADH + H(+) [RHEA:13513]
  (S)-dihydroorotate + A = orotate + AH2 [RHEA:18073]

Sub-pathway: UMP from orotate
Step 1 of 2: orotate phosphoribosyltransferase (EC 2.4.2.10). Genes: pyrE (LMRG_00978, A0A0H3GI77)
  orotidine 5'-phosphate + diphosphate = orotate + 5-phospho-alpha-D-ribose 1-diphosphate [RHEA:10380]
Step 2 of 2: orotidine-5'-phosphate decarboxylase (EC 4.1.1.23). Genes: pyrF (LMRG_00979, A0A0H3GDR4)
  orotidine 5'-phosphate + H(+) = UMP + CO2 [RHEA:11596]

Not placed at a step:
Other members. Genes: pyrK (LMRG_00981, A0A0H3GD57)
